Citric Acid Cycle in Desulfovibrio longus DSM 6739
Subsystem of EMBL GEMs Desulfovibrio longus DSM 6739, a genome-scale metabolic model of Desulfovibrio longus DSM 6739. It holds 10 reactions and 8 genes.
The model file names no subsystems; reactions are grouped by the subsystem or pathway that their identifiers have in BiGG, VMH, KEGG or MetaCyc, so a group may be only a fragment of its pathway.

reaction | equation | compartment | EC | gene rule | PMID
Oxoglutarate dehydrogenase (dihydrolipoamide S-succinyltransferase) | CoA + S Succinyldihydrolipoamide -> Succinyl-CoA + Dihydrolipoamide | cytosol | 2.3.1.61 | - | -
FRD | FADH2 + Fumarate -> FAD + Succinate | cytosol | 1.3.5.1 | - | -
Fumarase | Fumarate + H2O <-> L-Malate | cytosol | 4.2.1.2 | WP_022662364.1 and WP_022662365.1 | -
Malate dehydrogenase | L-Malate + NAD+ <-> H+ + NADH + Oxaloacetate | cytosol | 1.1.1.37 | WP_022660216.1 | -
Citrate synthase | Acetyl-CoA + H2O + Oxaloacetate -> Citrate + CoA + H+ | cytosol | 2.3.3.3 | WP_022662563.1 | -
Aconitase | Citrate <-> Isocitrate | cytosol | 4.2.1.3 | WP_022660472.1 | -
Aconitase (half-reaction B, Isocitrate hydro-lyase) | Cis-Aconitate + H2O <-> Isocitrate | cytosol | 4.2.1.3 | WP_022660472.1 | -
Isocitrate dehydrogenase (NADP) | Isocitrate + NADP+ <-> 2-Oxoglutarate + CO2 + NADPH | cytosol | 1.1.1.42 | WP_022660658.1 | -
Ferredoxin oxidoreductase | 2-Oxoglutarate + CoA + Ferredoxin (oxidized form 4:2) -> CO2 + H+ + Succinyl-CoA + Ferredoxin (reduced form 4:2) | cytosol | - | WP_022661771.1 and WP_022661772.1 | -
Aconitase (half-reaction A, Citrate hydro-lyase) | Citrate <-> Cis-Aconitate + H2O | cytosol | 4.2.1.3 | WP_022660472.1 | -